Phytohormone action > abscisic acid > biosynthesis > zeaxanthin epoxidase (ABA1)
Chenopodium quinoa, MapMan bin assignment (MapMan store resource 546)

Identifier: 11.1.1.1
Parent bin: Phytohormone action > abscisic acid > biosynthesis

Genes assigned to this bin (2):
- aur62001926-ra
- aur62003884-ra
